Organism: Nocardia speluncae. Proteins placed by automatic annotation (unreviewed entries).

Sub-pathway: menaquinol from 1,4-dihydroxy-2-naphthoate
Step 1 of 2: 1,4-dihydroxy-2-naphthoate polyprenyltransferase (EC 2.5.1.74). Genes: menA (HGA13_32560, A0A846XN47)
  an all-trans-polyprenyl diphosphate + 1,4-dihydroxy-2-naphthoate + H(+) = a 2-demethylmenaquinol + CO2 + diphosphate [RHEA:26478]
Step 2 of 2: demethylmenaquinone methyltransferase (EC 2.1.1.163). Genes: menG (HGA13_32625, A0A846XN61)
  a 2-demethylmenaquinol + S-adenosyl-L-methionine = a menaquinol + S-adenosyl-L-homocysteine + H(+) [RHEA:42640]

Not placed at a step:
Member: o-succinylbenzoate synthase (EC 4.2.1.113). Genes: menC (HGA13_32275, A0A846XN00)
  (1R,6R)-6-hydroxy-2-succinyl-cyclohexa-2,4-diene-1-carboxylate = 2-succinylbenzoate + H2O [RHEA:10196]
Member: 2-succinyl-5-enolpyruvyl-6-hydroxy-3-cyclohexene-1-carboxylic-acid synthase (EC 2.2.1.9). Genes: menD (HGA13_32595, A0A846XRA5)
  isochorismate + 2-oxoglutarate + H(+) = 5-enolpyruvoyl-6-hydroxy-2-succinyl-cyclohex-3-ene-1-carboxylate + CO2 [RHEA:25593]
Member: 1,4-dihydroxy-2-naphthoyl-CoA synthase (EC 4.1.3.36). Genes: menB (HGA13_32580, A0A846XP71)
  2-succinylbenzoyl-CoA + H(+) = 1,4-dihydroxy-2-naphthoyl-CoA + H2O [RHEA:26562]

Pathway: menaquinone biosynthesis (quinol/quinone metabolism) in Nocardia speluncae.
